EMBL GEMs Xenorhabdus cabanillasii JM26: Anaplerotic Reactions
Organism: Xenorhabdus cabanillasii JM26
8 reactions and 9 genes.
The model file names no subsystems; reactions are grouped by the subsystem or pathway that their identifiers have in BiGG, VMH, KEGG or MetaCyc, so a group may be only a fragment of its pathway.

1. Isocitrate lyase (ICL), EC 4.1.3.1
   Isocitrate → Glyoxylate + Succinate  (cytosol)
   Genes: WP_038260240.1

2. Malate synthase (MALS), EC 2.3.3.9
   Acetyl-CoA + Glyoxylate + H2O → Coenzyme A + H+ + L-Malate  (cytosol)
   Genes: WP_038260239.1

3. Malic enzyme (NAD) (ME1), EC 1.1.1.39
   L-Malate + Nicotinamide adenine dinucleotide → CO2 + Nicotinamide adenine dinucleotide - reduced + Pyruvate  (cytosol)
   Genes: WP_038264407.1

4. Malic enzyme (NADP) (ME2), EC 1.1.1.40
   L-Malate + Nicotinamide adenine dinucleotide phosphate → CO2 + Nicotinamide adenine dinucleotide phosphate - reduced + Pyruvate  (cytosol)
   Genes: WP_038269754.1

5. Inorganic diphosphatase (PPA), EC 3.6.1.1
   H2O + Diphosphate → H+ + 2 Phosphate  (cytosol)
   Genes: WP_038261437.1 or WP_038269116.1 or WP_038269816.1

6. Inorganic triphosphatase (PPA2), EC 3.6.1.25
   H2O + Inorganic triphosphate → H+ + Phosphate + Diphosphate  (cytosol)
   Genes: WP_038269116.1 or WP_038269816.1

7. Phosphoenolpyruvate carboxylase (PPC), EC 4.1.1.31
   CO2 + H2O + Phosphoenolpyruvate → H+ + Oxaloacetate + Phosphate  (cytosol)
   Genes: WP_038259692.1

8. Phosphoenolpyruvate carboxykinase (PPCK), EC 4.1.1.49
   ATP + Oxaloacetate → ADP + CO2 + Phosphoenolpyruvate  (cytosol)
   Genes: WP_038260044.1

Genes: WP_038260240.1, WP_038260239.1, WP_038264407.1, WP_038269754.1, WP_038261437.1, WP_038269116.1, WP_038269816.1, WP_038259692.1, WP_038260044.1